Pathway: Glycerophospholipid metabolism - Weissella cibaria
KEGG pathway wcb00564
Organism: Weissella cibaria (Prokaryotes > Bacteria > Bacilli > Weissella)
Derived from the reference map by orthology, which does not show that the pathway is active here.
Class: Metabolism > Lipid metabolism

Reactions
  Phosphatidate => CDP-diacylglycerol. CTP + Phosphatidate <=> Diphosphate + CDP-diacylglycerol (R01799, EC 2.7.7.41). Catalysed by phosphatidate cytidylyltransferase: AO080_11645.
  1,2-Diacyl-sn-glycerol => Phosphatidate. ATP + 1,2-Diacyl-sn-glycerol <=> ADP + Phosphatidate (R02240, EC 2.7.1.107). Catalysed by diacylglycerol kinase (ATP): AO080_09650.
  sn-Glycero-3-phosphocholine => sn-Glycerol 3-phosphate + Choline. sn-Glycero-3-phosphocholine + H2O <=> Choline + sn-Glycerol 3-phosphate (R01030, EC 3.1.4.46). Catalysed by glycerophosphoryl diester phosphodiesterase: AO080_04525.
  sn-Glycerol 3-phosphate <=> Glycerone phosphate. sn-Glycerol 3-phosphate + NAD+ <=> Glycerone phosphate + NADH + H+ (R00842, EC 1.1.1.94). Catalysed by glycerol-3-phosphate dehydrogenase (NAD(P)+): AO080_10645.
  1-Acyl-sn-glycerol 3-phosphate => Phosphatidate. Phosphatidate + CoA <=> 1-Acyl-sn-glycerol 3-phosphate + Acyl-CoA (R02241, EC 2.3.1.51). Catalysed by 1-acyl-sn-glycerol-3-phosphate acyltransferase: AO080_08945.
  sn-Glycerol 3-phosphate <=> Glycerone phosphate. sn-Glycerol 3-phosphate + NADP+ <=> Glycerone phosphate + NADPH + H+ (R00844, EC 1.1.1.94). Catalysed by glycerol-3-phosphate dehydrogenase (NAD(P)+): AO080_10645.
  sn-Glycerol 3-phosphate => CDP-glycerol. CTP + sn-Glycerol 3-phosphate <=> Diphosphate + CDP-glycerol (R00856, EC 2.7.7.39). Catalysed by glycerol-3-phosphate cytidylyltransferase: AO080_09170.
  sn-Glycerol 3-phosphate => 1-Acyl-sn-glycerol 3-phosphate. Acyl phosphate + sn-Glycerol 3-phosphate <=> 1-Acyl-sn-glycerol 3-phosphate + Orthophosphate (R12241, EC 2.3.1.275). Catalysed by acyl phosphate:glycerol-3-phosphate acyltransferase: AO080_07855.
  sn-Glycero-3-phosphoethanolamine => Ethanolamine + sn-Glycerol 3-phosphate. sn-Glycero-3-phosphoethanolamine + H2O <=> Ethanolamine + sn-Glycerol 3-phosphate (R01470, EC 3.1.4.46). Catalysed by glycerophosphoryl diester phosphodiesterase: AO080_04525.
  CDP-diacylglycerol => Phosphatidylglycerophosphate. CDP-diacylglycerol + sn-Glycerol 3-phosphate <=> CMP + Phosphatidylglycerophosphate (R01801, EC 2.7.8.5). Catalysed by CDP-diacylglycerol---glycerol-3-phosphate 3-phosphatidyltransferase: AO080_09510.
  Phosphatidylglycerol => Cardiolipin. 2 Phosphatidylglycerol <=> Cardiolipin + Glycerol (R07390, EC 2.7.8.-). Catalysed by cardiolipin synthase A/B: AO080_10225.

Compounds on the reference map, across all species
Acyl-CoA; L-Serine; Acetaldehyde; sn-Glycerol 3-phosphate; Glycerone phosphate; Choline; Phosphatidylcholine; Ethanolamine; CDP-diacylglycerol; CDP-choline; Phosphatidylglycerol; Ethanolamine phosphate; Phosphatidylethanolamine; Phosphatidate; CDP-glycerol; CDP-ethanolamine; Choline phosphate; sn-Glycerol 1-phosphate; 1,2-Diacyl-sn-glycerol; sn-Glycero-3-phosphocholine; 1-Acyl-sn-glycerol 3-phosphate; 1-Phosphatidyl-D-myo-inositol; N-Methylethanolamine phosphate; sn-Glycero-3-phosphoethanolamine; Phosphatidyl-N-methylethanolamine; Acetylcholine; Phosphatidylserine; Acylglycerone phosphate; 1-Acylglycerophosphoinositol; L-Serine-phosphoethanolamine; Phosphatidylglycerophosphate; 2-Acyl-sn-glycerol 3-phosphate; 1-Acyl-sn-glycero-3-phosphocholine; 2-Acyl-sn-glycero-3-phosphocholine; Phosphatidyl-N-dimethylethanolamine; 1-Acyl-sn-glycero-3-phosphoethanolamine; 3-(O-Geranylgeranyl)-sn-glycerol 1-phosphate; 2,3-Bis-(O-geranylgeranyl)-sn-glycerol 1-phosphate; 2-Acyl-sn-glycero-3-phosphoethanolamine; 2-Acyl-sn-glycero-3-phosphoserine; Aminoacyl-phosphatidylglycerol; Cardiolipin; Triethanolamine; Diethanolamine; Phosphodimethylethanolamine; CDP-2,3-bis-(O-geranylgeranyl)-sn-glycerol; 1-Acyl-sn-glycero-3-phosphoserine; 1-Acyl-sn-glycero-3-phosphoglycerol; Monolysocardiolipin; Diacylglycerylhomoserine; Diacylglyceryl-N,N,N-trimethylhomoserine; 2,3-Bis-(O-geranylgeranyl)-sn-glycero-1-phospho-L-serine; 2,3-Bis-(O-phytanyl)-sn-glycerol 1-phosphate; Heptaprenylglyceryl phosphate; Heptaprenylglycerol; Diacetylheptaprenylglycerol

Related pathways
  Glycolysis / Gluconeogenesis; Glycine, serine and threonine metabolism; Glycerolipid metabolism; Inositol phosphate metabolism; Pyruvate metabolism
